Ubiquinone biosynthesis in Chimaeribacter arupi DSM 115072

Genome GCF_030582835.1 (Gammaproteobacteria); 7 of 9 orthologous groups present.

- UbiC, Chorismate lyase (COG3161; EC 4.1.3.40): P0E69_RS18250 (WP_304482439.1, 210 aa)
- UbiA, 4-hydroxybenzoate polyprenyltransferase (COG0382; EC 2.5.1.39): P0E69_RS18245 (WP_072932938.1, 292 aa)
- UbiD, 3-polyprenyl-4-hydroxybenzoate decarboxylase catalytic subunit (COG0043; EC 4.1.1.98): P0E69_RS13480 (WP_072925984.1, 497 aa), P0E69_RS18600 (WP_072931436.1, 495 aa), P0E69_RS21835 (WP_101828134.1, 475 aa), P0E69_RS22755 (WP_079205260.1, 521 aa)
- UbiX, 3-polyprenyl-4-hydroxybenzoate decarboxylase partner subunit (COG0163; EC 2.5.1.129): P0E69_RS05920 (WP_072930579.1, 190 aa)
- UbiH, 2-polyprenyl-6-methoxyphenol hydroxylase (COG0654; EC 1.14.13.240): P0E69_RS03780 (WP_304482912.1, 392 aa), P0E69_RS03785 (WP_101834806.1, 403 aa), P0E69_RS08625 (WP_304483330.1, 403 aa), P0E69_RS14440 (WP_241506077.1, 396 aa), P0E69_RS15895 (WP_304482348.1, 100 aa), P0E69_RS15900 (WP_304482349.1, 411 aa), P0E69_RS22130 (WP_304484080.1, 370 aa)
- AarF, Probable protein kinase of UbiI (COG0661): P0E69_RS18640 (WP_072931423.1, 544 aa)
- UbiG, 2-polyprenyl-6-hydroxyphenol methylase (COG2227; EC 2.1.1.222): P0E69_RS06165 (WP_072930482.1, 246 aa), P0E69_RS13360 (WP_241506126.1, 213 aa)
Not found in this genome: COQ7 (COG2941), COQ4 (COG5031)
